Organism: Parviterribacteraceae bacterium J379, genome GCA_024666565.1 (Actinomycetota); 1 of 8 orthologous groups of one pathway present.

- NtpH, Archaeal/vacuolar-type H+-ATPase subunit H (COG2811; EC 7.1.2.2): LRS13_15475 (UUY02114.1, 154 aa)
  ATP + H2O + 4 H(+)(in) = ADP + phosphate + 5 H(+)(out)
Not found in this genome: NtpA (COG1155), NtpB (COG1156), NtpI (COG1269), NtpE (COG1390), NtpD (COG1394), NtpF (COG1436), NtpC (COG1527)

Pathway or system: A/V-type ATP synthase.
